One subsystem of 2932264.3 (emmamglass/ProbioticsAndWomensHealth), a genome-scale metabolic model of Bowdeniella massiliensis: 10 reactions and 15 genes.
The model file names no subsystems; reactions are grouped by the subsystem or pathway that their identifiers have in BiGG, VMH, KEGG or MetaCyc, so a group may be only a fragment of its pathway.
Identifiers like xce:Xcel_0998 are KEGG genes, often of other species, which seem to stand in for this genome's matching genes.

1. 5'-deoxy-5-fluorocytidine aminohydrolase, EC 3.5.4.5
   5'-Deoxy-5-fluorocytidine + H2O + H+ ⇌ Doxifluridine + NH3  (cytosol)
   Genes: xce:Xcel_0998

2. ATP:5-fluorouridine 5'-phosphotransferase, EC 2.7.1.48
   5-Fluorouridine + ATP ⇌ 5-Fluorouridine monophosphate + ADP + H+  (cytosol)
   Genes: actt:DDD63_03560 or brr:C1N80_08300

3. 6-Methylthiopurine 5'-Monophosphate Ribonucleotide:Diphosphate Phospho-D-Ribosyltransferase, EC 2.4.2.8
   6-Methylmercaptopurine + PRPP ⇌ 6-Methylthioinosine-5'-monophosphate + PPi + H+  (cytosol)
   Genes: gez:FE251_13945

4. 6-Thioinosine 5'-Monophosphate:Diphosphate Phospho-D-Ribosyltransferase, EC 2.4.2.8
   Mercaptopurine + PRPP ⇌ 6-Thioinosine 5'-monophosphate + PPi + H+  (cytosol)
   Genes: gez:FE251_13945

5. 6-thioinosine 5'-monophosphate:NAD+ oxidoreductase, EC 1.1.1.205
   NAD + 6-Thioinosine 5'-monophosphate + H2O ⇌ 6-Thioxanthine 5'-monophosphate + NADH + H+  (cytosol)
   Genes: tpie:A7C91_05305 or gez:FE251_12900 or gez:FE251_12915 or pfu:PF0285 or mmb:Mmol_0959 or pho:PH0307

6. 6-Thioxanthine 5'-Monophosphate:L-Glutamine Amido-Ligase (Amp-Forming), EC 6.3.5.2
   H2O + ATP + L-Glutamine + 6-Thioxanthine 5'-monophosphate ⇌ 6-Thioguanosine monophosphate + PPi + AMP + L-Glutamate + 3 H+  (cytosol)
   Genes: cfi:Celf_1096 or ido:I598_3071 or flh:EJ997_03910

7. 6-Thioguanosine Monophosphate:Diphosphate Phospho-D-Ribosyltransferase, EC 2.4.2.8
   Thioguanine + PRPP ⇌ PPi + H+ + 6-Thioguanosine monophosphate  (cytosol)
   Genes: gez:FE251_13945

8. 5'-deoxy-5-fluorouridine:phosphate deoxy-alpha-D-ribosyltransferase, EC 2.4.2.4
   5-FU + 5-Deoxyribose-1-phosphate → Phosphate + Doxifluridine  (cytosol)
   Genes: lmoi:VV02_10100

9. 5-fluorodeoxyuridine:phosphate deoxy-alpha-D-ribosyltransferase, EC 2.4.2.4
   deoxyribose-1-phosphate + 5-FU → Floxuridine + Phosphate  (cytosol)
   Genes: lmoi:VV02_10100

10. ATP:5-fluorodeoxyuridine 5'-phosphotransferase, EC 2.7.1.21
   Floxuridine + ATP ⇌ 5-Fluorodeoxyuridine monophosphate + ADP + H+  (cytosol)
   Genes: acry:AC20117_08315

Subsystem: Drug metabolism - other enzymes